Organism: Marchantia polymorpha
Source: MapMan bin assignment (MapMan store resource 538)

Genes assigned to this bin (1):
- mapoly0128s0008

MapMan bin: Carbohydrate metabolism > nucleotide sugar biosynthesis > GDP-D-mannose biosynthesis > GDP-D-mannose pyrophosphohydrolase (NUDT9)
Identifier: 3.13.1.3
Parent bin: Carbohydrate metabolism > nucleotide sugar biosynthesis > GDP-D-mannose biosynthesis
